# Vegp2
Organism: Rattus norvegicus (translated from human by orthology)
Evidence: text mining, prediction, high-throughput screens or automatic expansion of pathway diagrams; not curated as such by hand
Identifier: P41244
Protein name: von Ebner gland protein 2

Text-mined or predicted regulation:
Transcription factors without a cited paper, each regulates transcription of Vegp2: A0A8I5ZMQ8, Egr1, Fos, Gata2, Hnf4a [PAZAR, DoRothEA confidence D]